Pathway: Sulfur metabolism - Tenacibaculum pacificus
KEGG pathway tpac00920
Organism: Tenacibaculum pacificus (Prokaryotes > Bacteria > Bacteroidota > Tenacibaculum)
The steps and any description are KEGG's general ones. This genome's genes are matched to them by orthology.
Class: Metabolism > Energy metabolism

[Reactions]
* Sulfate <=> Adenylyl sulfate. ATP + Sulfate <=> Diphosphate + Adenylyl sulfate (R00529, EC 2.7.7.4). Catalysed by sulfate adenylyltransferase subunit 1: PG913_07240; sulfate adenylyltransferase subunit 2: cysD (PG913_07245).
* 3'-Phosphoadenylyl sulfate => Sulfite. Thioredoxin + 3'-Phosphoadenylyl sulfate <=> Thioredoxin disulfide + Sulfite + Adenosine 3',5'-bisphosphate (R02021, EC 1.8.4.8). Catalysed by phosphoadenosine phosphosulfate reductase: PG913_07250.
* L-Serine => O-Acetyl-L-serine. L-Serine + Acetyl-CoA <=> O-Acetyl-L-serine + CoA (R00586, EC 2.3.1.30). Catalysed by serine O-acetyltransferase: PG913_07205.
* 3'-Phosphoadenylyl sulfate => Adenylyl sulfate. 3'-Phosphoadenylyl sulfate + H2O <=> Adenylyl sulfate + Orthophosphate (R00508, EC 3.1.3.7). Catalysed by bifunctional oligoribonuclease and PAP phosphatase NrnA: PG913_09745.
* O-Succinyl-L-homoserine + Hydrogen sulfide => Succinate + L-Homocysteine. O-Succinyl-L-homoserine + Hydrogen sulfide <=> L-Homocysteine + Succinate (R01288, EC 2.5.1.-). Catalysed by O-succinylhomoserine sulfhydrylase: PG913_07265.
